Organism: Nocardia aurantia. Proteins placed by automatic annotation (unreviewed entries).

Other members. Genes: NRB56_30840 (A0A7K0DP83)

Pathway: L-phenylalanine degradation (amino-acid degradation) in Nocardia aurantia.
